# Cytoskeleton organisation > microfilament network > myosin microfilament-based motor protein activities > class VIII myosin

Organism: Gossypium hirsutum
Source: MapMan bin assignment (PLAZA 5.0)

Genes assigned to this bin (12):
- Gohir.D02G189400
- Gohir.D01G056200
- Gohir.A13G143500
- Gohir.D13G060200
- Gohir.D05G361800
- Gohir.A04G026200
- Gohir.A03G166200
- Gohir.A13G061800
- Gohir.A12G132200
- Gohir.A01G068800
- Gohir.D12G135800
- Gohir.D13G148200

Identifier: 20.2.4.2
Parent bin: Cytoskeleton organisation > microfilament network > myosin microfilament-based motor protein activities
